Mycolic acid biosynthesis in Kribbella sindirgiensis

Class: Lipid metabolism. Proteins placed by automatic annotation (unreviewed entries).

Member: enoyl-[acyl-carrier-protein] reductase (NADH) (EC 1.3.1.9). Genes: fabI (E0H50_36310, A0A4R0I2U6)
  a 2,3-saturated acyl-[ACP] + NAD(+) = a (2E)-enoyl-[ACP] + NADH + H(+) [RHEA:10240]
